Carbohydrate-active enzymes of one genome, by CAZy family (locus or protein name [GenBank protein]).
Glycoside Hydrolases (GH) in 44 proteins; GlycosylTransferases (GT) in 42 proteins; Carbohydrate Esterases (CE) in 6 proteins; Carbohydrate-Binding Modules (CBM) in 10 proteins

GH1
  E1A98_19025 [QBM95910.1]
  E1A98_13930 [QBM94958.1]
  E1A98_14865 [QBM95129.1]
GH2
  E1A98_08360 [QBM93943.1]
  E1A98_15725 (EbgA) [QBM95291.1]
GH3
  E1A98_11000 (BglX) [QBM94416.1]
  E1A98_05630 (NagZ) [QBM93452.1]
GH4
  E1A98_08960 [QBM94054.1]
  E1A98_21010 (MelA) [QBM96260.1]
GH8
  E1A98_18000 (BcsZ) [QBM95721.1]
GH13
  E1A98_06730 [QBM93650.1]
  E1A98_21620 (TreC) [QBM96375.1]
  E1A98_09945 [QBM94237.1]
  E1A98_18220 [QBM95763.1]
GH23
  E1A98_22375 [QBM96507.1]
  E1A98_06085 (EmtA) [QBM93538.1]
  E1A98_15180 (MltC) [QBM96642.1]
  E1A98_13160 (MltF) [QBM94826.1]
GH23+CBM50+CBM50
  E1A98_01045 (MltD) [QBM92632.1]
GH24
  E1A98_08025 [QBM93883.1]
  E1A98_02830 [QBM92943.1]
GH25
  E1A98_10850 [QBM94387.1]
GH31
  E1A98_18680 (YicI) [QBM95849.1]
  E1A98_19800 [QBM96043.1]
GH37
  E1A98_06105 [QBM93542.1]
  E1A98_17940 (TreF) [QBM95709.1]
GH38
  E1A98_03730 (MngB) [QBM93101.1]
GH43+CBM91
  E1A98_01380 [QBM92681.1]
GH63
  E1A98_15745 [QBM95295.1]
GH65
  E1A98_06765 (YcjT) [QBM93657.1]
GH73
  E1A98_05500 (FlgJ) [QBM93426.1]
GH77
  E1A98_17420 [QBM95610.1]
GH102
  E1A98_14425 (MltA) [QBM95052.1]
GH103
  E1A98_13855 [QBM94943.1]
GH186
  E1A98_05340 (MdoG) [QBM96561.1]
  E1A98_07330 (OpgD) [QBM93756.1]
GHnc
  E1A98_14640 [QBM95090.1]
  E1A98_18215 [QBM95762.1]
  E1A98_05580 (YceG) [QBM93442.1]
GT2
  E1A98_05220 (PgaC) [QBM93375.1]
  E1A98_11610 [QBM94531.1]
  E1A98_10610 (WcaE) [QBM94344.1]
  E1A98_18010 [QBM95723.1]
  E1A98_10630 (WcaA) [QBM94348.1]
  E1A98_01865 [QBM92762.1]
  E1A98_12095 [QBM94624.1]
  E1A98_05345 (MdoH) [QBM93395.1]
  E1A98_18475 [QBM95810.1]
GT4
  E1A98_18540 [QBM95823.1]
  E1A98_10585 (WcaI) [QBM94340.1]
  E1A98_10495 [QBM94323.1]
  E1A98_10555 (WcaL) [QBM94334.1]
  E1A98_18555 (RfaG) [QBM95826.1]
GT5
  E1A98_17480 (GlgA) [QBM95621.1]
GT8
  E1A98_18530 [QBM95821.1]
  E1A98_18535 [QBM95822.1]
GT9
  E1A98_18560 (RfaQ) [QBM95827.1]
  E1A98_18500 (RfaF) [QBM95815.1]
  E1A98_18515 [QBM95818.1]
  E1A98_18505 (RfaC) [QBM95816.1]
GT19
  E1A98_00895 (LpxB) [QBM92608.1]
GT20
  E1A98_09785 [QBM94209.1]
GT26
  E1A98_19385 [QBM95972.1]
GT28
  E1A98_00440 (MurG) [QBM92520.1]
GT30
  E1A98_18565 [QBM95828.1]
GT35
  E1A98_17475 [QBM95620.1]
  E1A98_17425 [QBM95611.1]
GT51
  E1A98_12965 [QBM94788.1]
  E1A98_17320 [QBM95590.1]
  E1A98_00725 [QBM92576.1]
  E1A98_16375 [QBM95413.1]
GT56
  E1A98_19375 (RffT) [QBM95970.1]
GT73
  E1A98_18520 (WaaZ) [QBM95819.1]
GT83
  E1A98_11625 [QBM94534.1]
GT113
  E1A98_10505 [QBM96614.1]
GT119
  E1A98_03245 (MrdB) [QBM93021.1]
  E1A98_00435 (FtsW) [QBM92519.1]
GT120
  E1A98_19380 (WzyE) [QBM95971.1]
GT121
  E1A98_18510 (WaaL) [QBM95817.1]
GT131
  E1A98_10510 (WzY) [QBM94325.1]
GTnc
  E1A98_10620 (WcaC) [QBM94346.1]
CE4+GH153
  E1A98_05225 (PgaB) [QBM93376.1]
CE8
  E1A98_03940 [QBM93134.1]
CE9
  E1A98_03440 [QBM93052.1]
CE11
  E1A98_00470 [QBM92526.1]
CEnc
  E1A98_08955 (ChbG) [QBM94053.1]
  E1A98_21985 [QBM96436.1]
CBM5+CBM5+CBM5+CBM5+CBM5+GH18
  E1A98_17025 (ChiA) [QBM95532.1]
CBM34+GH13
  E1A98_02060 (MalZ) [QBM92797.1]
CBM48+GH13
  E1A98_17495 (GlgB) [QBM95624.1]
  E1A98_17490 (GlgX) [QBM95623.1]
CBM50
  E1A98_14065 (NlpD) [QBM94984.1]
  E1A98_09590 (MepM) [QBM94172.1]
  E1A98_13675 (KbP) [QBM94914.1]
  E1A98_14680 [QBM95093.1]

This is Escherichia coli BW25113.